Starch and sucrose metabolism - Burkholderia ubonensis
KEGG pathway bub00500
Organism: Burkholderia ubonensis (Prokaryotes > Bacteria > Betaproteobacteria > Burkholderia)
Derived from the reference map by orthology, which does not show that the pathway is active here.
Class: Metabolism > Carbohydrate metabolism

[Trehalose biosynthesis, D-glucose-1P => trehalose (module M00565, partly present)]
1. D-Glucose 1-phosphate => ADP-glucose. Reaction R00948. No gene is listed for this step.
2. ADP-glucose => Amylose. Reaction R02421. No gene is listed for this step.
3. Amylose <=> Starch (R02110, EC 2.4.1.18). Catalysed by 1,4-alpha-glucan branching enzyme: glgB (BW23_4998).
4. Starch => Maltodextrin. Starch + n H2O <=> (n+1) Maltodextrin (R11261, EC 3.2.1.68). Catalysed by isoamylase: glgX (BW23_4997).
5. Maltodextrin <=> 1-alpha-D-[(1->4)-alpha-D-Glucosyl](n-1)-alpha-D-glucopyranoside (R01824, EC 5.4.99.15). Catalysed by (1->4)-alpha-D-glucan 1-alpha-D-glucosylmutase: treY (BW23_4994).
6. 1-alpha-D-[(1->4)-alpha-D-Glucosyl](n-1)-alpha-D-glucopyranoside => alpha,alpha-Trehalose. 1-alpha-D-[(1->4)-alpha-D-Glucosyl](n-1)-alpha-D-glucopyranoside + H2O <=> alpha,alpha-Trehalose + Maltodextrin (R11256, EC 3.2.1.141). Catalysed by maltooligosyltrehalose trehalohydrolase: treZ (BW23_4996).

[Further reactions]
- D-Glucose 1-phosphate => UDP-glucose. UTP + D-Glucose 1-phosphate <=> Diphosphate + UDP-glucose (R00289, EC 2.7.7.9). Catalysed by UTP--glucose-1-phosphate uridylyltransferase: galU (BW23_306), galU (BW23_4737).
- Starch => D-Glucose 1-phosphate. Starch + Orthophosphate <=> Amylose + D-Glucose 1-phosphate (R02111, EC 2.4.1.1). Catalysed by 4-alpha-glucanotransferase: malQ (BW23_4995).
- D-Glucose 1-phosphate <=> D-Glucose 6-phosphate (R08639, EC 5.4.2.2). Catalysed by phosphomannomutase / phosphoglucomutase: BW23_833.
- D-Glucose => D-Glucose 6-phosphate. ATP + D-Glucose <=> ADP + D-Glucose 6-phosphate (R00299, EC 2.7.1.2). Catalysed by glucokinase: glk (BW23_4310), glk (BW23_781).
- alpha,alpha-Trehalose => D-Glucose. alpha,alpha-Trehalose + H2O <=> 2 D-Glucose (R00010, EC 3.2.1.28). Catalysed by alpha,alpha-trehalase: BW23_5643.
- D-Glucose 6-phosphate <=> D-Fructose 6-phosphate (R00771, EC 5.3.1.9). Catalysed by glucose-6-phosphate isomerase: BW23_3074.
- UDP-glucose + D-Glucose 6-phosphate => alpha,alpha'-Trehalose 6-phosphate. UDP-glucose + alpha-D-Glucose 6-phosphate <=> UDP + alpha,alpha'-Trehalose 6-phosphate (R02737, EC 2.4.1.15). Catalysed by trehalose 6-phosphate synthase: otsA (BW23_2490), otsA (BW23_5199), otsA (BW23_571).
- alpha,alpha'-Trehalose 6-phosphate => alpha,alpha-Trehalose. alpha,alpha'-Trehalose 6-phosphate + H2O <=> alpha,alpha-Trehalose + Orthophosphate (R02778, EC 3.1.3.12). Catalysed by trehalose 6-phosphate phosphatase: otsB (BW23_572).
- alpha-Maltose 1-phosphate => Amylose. alpha-Maltose 1-phosphate + Amylose(n) <=> Orthophosphate + Amylose(n+2) (R09994, EC 2.4.99.16). Catalysed by starch synthase (maltosyl-transferring): BW23_5000.
- Cellobiose => D-Glucose. Cellobiose + H2O <=> 2 D-Glucose (R00306, EC 3.2.1.21). Catalysed by beta-glucosidase: BW23_5022.
- Cellodextrin => Cellobiose + D-Glucose. Cellodextrin + (n-2) H2O <=> (n-2) D-Glucose + Cellobiose (R02887, EC 3.2.1.21). Catalysed by beta-glucosidase: BW23_5022.
- Starch => D-Glucose. Starch + H2O <=> D-Glucose + Starch (R01790, EC 3.2.1.3). Catalysed by glucoamylase: cga (BW23_4104).
- Starch <=> Dextrin + Maltose (R02112, EC 3.2.1.1). Catalysed by maltose alpha-D-glucosyltransferase / alpha-amylase: treS (BW23_4999).
- Maltose => D-Glucose. Maltose + H2O <=> 2 D-Glucose (R00028, EC 3.2.1.20). Catalysed by alpha-glucosidase: BW23_5296.
- Maltose <=> alpha,alpha-Trehalose (R01557, EC 5.4.99.16). Catalysed by maltose alpha-D-glucosyltransferase / alpha-amylase: treS.
- Maltose => D-Glucose + Amylose. Amylose + n D-Glucose <=> n Maltose (R05196, EC 2.4.1.25). Catalysed by 4-alpha-glucanotransferase: malQ.
- Dextrin => D-Glucose. Dextrin + H2O <=> D-Glucose + Dextrin (R01791, EC 3.2.1.3). Catalysed by glucoamylase: cga.
- Maltodextrin => Maltose. Maltodextrin + H2O <=> Maltose (R11262, EC 3.2.1.1). Catalysed by maltose alpha-D-glucosyltransferase / alpha-amylase: treS.
- Sucrose => D-Glucose + D-Fructose. Sucrose + H2O <=> D-Fructose + D-Glucose (R00801, EC 3.2.1.20). Catalysed by alpha-glucosidase: BW23_5296.
- D-Fructose => D-Fructose 6-phosphate. ATP + D-Fructose <=> ADP + D-Fructose 6-phosphate (R00760, EC 2.7.1.4). Catalysed by fructokinase: BW23_1909, BW23_206.
- Sucrose => Levan + D-Glucose. D-Glucose + Levan <=> Sucrose + Levan (R05140, EC 2.4.1.10). Catalysed by levansucrase: lsdA (BW23_5090).
- UDP-glucose => Cellulose. UDP-glucose + Cellulose <=> UDP + Cellulose (R02889, EC 2.4.1.12). Catalysed by cellulose synthase (UDP-forming): bcsA (BW23_344).
- beta-D-Glucoside => D-Glucose. beta-D-Glucoside + H2O <=> D-Glucose + ROH (R03527, EC 3.2.1.21). Catalysed by beta-glucosidase: BW23_5022.

[Compounds on the reference map, across all species]
UDP-glucose; D-Glucose; D-Fructose 6-phosphate; Sucrose; D-Glucose 6-phosphate; D-Fructose; D-Glucose 1-phosphate; Cellobiose; Maltose; Isomaltose; Starch; Dextran; GDP-glucose; ADP-glucose; CDP-glucose; beta-D-Glucose 1-phosphate; alpha,alpha'-Trehalose 6-phosphate; Amylose; Dextrin; Cellulose; beta-D-Glucoside; 1,3-beta-D-Glucan; Cyclomaltodextrin; alpha,alpha-Trehalose; alpha-D-Glucose 1,6-bisphosphate; Levanbiose; Cellodextrin; Maltodextrin; Sucrose 6'-phosphate; Maltose 6'-phosphate; (2,1-beta-D-Fructosyl)n; 6-Phospho-beta-D-glucosyl-(1,4)-D-glucose; 3-Ketosucrose; Levan; 1-alpha-D-[(1->4)-alpha-D-Glucosyl](n-1)-alpha-D-glucopyranoside; Sucrose 6-phosphate; alpha-Maltose 1-phosphate

[Related pathways]
- Glycolysis / Gluconeogenesis; Amino sugar and nucleotide sugar metabolism
